Valine, leucine, and isoleucine metabolism in Chlorobium luteolum DSM 273
Subsystem of EMBL GEMs Chlorobium luteolum DSM 273, a genome-scale metabolic model of Chlorobium luteolum DSM 273. It holds 14 reactions and 11 genes.
The model file names no subsystems; reactions are grouped by the subsystem or pathway that their identifiers have in BiGG, VMH, KEGG or MetaCyc, so a group may be only a fragment of its pathway.

- 2-Oxobutanoate + H+ + Pyruvate => (S)-2-Aceto-2-hydroxybutanoate + CO2 in the cytosol. 2-aceto-2-hydroxybutanoate synthase (EC 2.2.1.6), encoded by (WP_011356831.1 and WP_041463761.1) or (WP_011357363.1 and WP_041463761.1).
- (S)-2-Aceto-2-hydroxybutanoate + H+ + NADPH <=> (R)-2,3-Dihydroxy-3-methylpentanoate + NADP+ in the cytosol. Ketol-acid reductoisomerase (2-Acetolactate) (EC 1.1.1.86), encoded by WP_011357362.1.
- (R)-2,3-Dihydroxy-3-methylpentanoate => (S)-3-Methyl-2-oxopentanoate + H2O in the cytosol. Dihydroxy-acid dehydratase (2,3-dihydroxy-3-methylpentanoate) (EC 4.2.1.9), encoded by WP_011357367.1 or WP_041463965.1.
- 2-Oxoglutarate + L-Isoleucine <=> (S)-3-Methyl-2-oxopentanoate + L-Glutamate in the cytosol. Isoleucine transaminase (EC 2.6.1.42), encoded by WP_011358327.1.
- 4-Methyl-2-oxopentanoate + L-Glutamate => 2-Oxoglutarate + L-Leucine in the cytosol. Leucine transaminase (irreversible) (EC 2.6.1.67), encoded by WP_011358327.1.
- 2-Oxoglutarate + L-Valine <=> 3-Methyl-2-oxobutanoate + L-Glutamate in the cytosol. Valine transaminase (EC 2.6.1.6), encoded by WP_011358327.1.
- 3-Methyl-2-oxobutanoate + Acetyl-CoA + H2O => 3-Carboxy-3-hydroxy-4-methylpentanoate + CoA + H+ in the cytosol. 2-isopropylmalate synthase (EC 2.3.3.13), encoded by WP_011356904.1 or WP_011357357.1 or WP_011357360.1.
- 2-Isopropylmaleate + H2O <=> 3-Carboxy-3-hydroxy-4-methylpentanoate in the cytosol. 2-isopropylmalate hydratase (EC 4.2.1.33), no gene assigned.
- H+ + 2 Pyruvate => (S)-2-Acetolactate + CO2 in the cytosol. Acetolactate synthase (EC 2.2.1.6), encoded by (WP_011356831.1 and WP_041463761.1) or (WP_011357363.1 and WP_041463761.1).
- (R)-2,3-Dihydroxy-3-methylbutanoate + NADP+ <=> (S)-2-Acetolactate + H+ + NADPH in the cytosol. Ketol-acid reductoisomerase (2,3-dihydroxy-3-methylbutanoate) (EC 1.1.1.86), encoded by WP_011357362.1.
- (R)-2,3-Dihydroxy-3-methylbutanoate => 3-Methyl-2-oxobutanoate + H2O in the cytosol. Dihydroxy-acid dehydratase (2,3-dihydroxy-3-methylbutanoate) (EC 4.2.1.9), encoded by WP_011357367.1 or WP_041463965.1.
- 3-Carboxy-2-hydroxy-4-methylpentanoate + NAD+ => 3-Carboxy-4-methyl-2-oxopentanoate + H+ + NADH in the cytosol. 3-isopropylmalate dehydrogenase (EC 1.1.1.85), encoded by WP_011357361.1.
- 3-Carboxy-4-methyl-2-oxopentanoate + H+ => 4-Methyl-2-oxopentanoate + CO2 in the cytosol. 2-Oxo-4-methyl-3-carboxypentanoate decarboxylation (EC 1.1.1.85), encoded by WP_011357361.1 (can also be spontaneous).
- 3-Carboxy-2-hydroxy-4-methylpentanoate <=> 2-Isopropylmaleate + H2O in the cytosol. 3-isopropylmalate dehydratase (EC 4.2.1.33), no gene assigned.

Genes: WP_011356831.1, WP_041463761.1, WP_011357363.1, WP_011357367.1, WP_041463965.1, WP_011358327.1, WP_011357361.1, WP_011356904.1, WP_011357357.1, WP_011357360.1, WP_011357362.1